# Cell division > DNA replication > initiation > MCM8-9 auxiliary DNA helicase complex > component *(MCM9)

Organism: Solanum tuberosum
Source: MapMan bin assignment (Mercator4 v7, UniTato)

Genes assigned to this bin (1):
- Soltu.DM.01G044740

Identifier: 12.1.2.2.2
Parent bin: Cell division > DNA replication > initiation > MCM8-9 auxiliary DNA helicase complex
